# Protein biosynthesis > ribosome biogenesis > large ribosomal subunit (LSU) > LSU proteome > component RPL29

Organism: Trochodendron aralioides
Source: MapMan bin assignment (PLAZA 5.0)

Genes assigned to this bin (2):
- TAR365G0516
- TAR636G2409

Identifier: 17.1.2.1.30
Parent bin: Protein biosynthesis > ribosome biogenesis > large ribosomal subunit (LSU) > LSU proteome
